7-cyano-7-deazaguanine biosynthesis in Paraprevotella clara YIT 11840

Class: Purine metabolism. Proteins placed by automatic annotation (unreviewed entries).

Member: 6-carboxytetrahydropterin synthase (EC 4.1.2.50). Genes: HMPREF9441_03554 (G5SVY2)
  7,8-dihydroneopterin 3'-triphosphate + H2O = 6-carboxy-5,6,7,8-tetrahydropterin + triphosphate + acetaldehyde + 2 H(+) [RHEA:27966]
Member: 7-cyano-7-deazaguanine synthase (EC 6.3.4.20). Genes: queC (HMPREF9441_01596, G5SQF8)
  7-carboxy-7-carbaguanine + NH4(+) + 2 ATP = 7-cyano-7-carbaguanine + 2 AMP + 2 diphosphate + 2 H(+) [RHEA:27982]
